Carotenoid biosynthesis - Affinundibacterium cyanobacteriorum
KEGG pathway ucy00906
Organism: Affinundibacterium cyanobacteriorum (Prokaryotes > Bacteria > Betaproteobacteria > Affinundibacterium)
Genes are placed on KEGG's reference pathway by orthology. The organism may not use every step.
Only part of this genome's gene assignments is listed here.
Class: Metabolism > Metabolism of terpenoids and polyketides

[Reactions]
  Geranylgeranyl diphosphate => Prephytoene diphosphate. 2 Geranylgeranyl diphosphate <=> Diphosphate + Prephytoene diphosphate (R02065, EC 2.5.1.32). Catalysed by 15-cis-phytoene synthase: hpnD (RF679_10895).
  Prephytoene diphosphate => 15-cis-Phytoene. Prephytoene diphosphate <=> Diphosphate + 15-cis-Phytoene (R04218, EC 2.5.1.32). Catalysed by 15-cis-phytoene synthase: hpnD.
  Prephytoene diphosphate => 15-cis-Phytoene. Prephytoene diphosphate <=> all-trans-Phytoene + Diphosphate (R07270, EC 2.5.1.32). Catalysed by 15-cis-phytoene synthase: hpnD.
